Organism: Rattus norvegicus (translated from human by orthology)
Evidence: text mining, prediction, high-throughput screens or automatic expansion of pathway diagrams; not curated as such by hand

Text-mined or predicted regulation:
- A0A8J8XG14 induces transcription of [this gene product] [ExTRI, GEREDB; PMID 12879017, 18006804, 19854132]
- A0A8I5ZRK0 induces transcription of [this gene product] [ExTRI; PMID 16936726, 22246327]
- A6K0R2 induces transcription of [this gene product] [ExTRI; PMID 17029216, 17968314]
- A0A0G2K638 induces transcription of [this gene product] [ExTRI; PMID 17167178]
- A0A8I5ZMQ8 induces transcription of [this gene product] [ExTRI; PMID 20877461]
- A6HC66 regulates transcription of [this gene product] [HTRIdb, PAZAR, DoRothEA confidence D; PMID 19828020]
- A6HCS6 induces transcription of [this gene product] [ExTRI; PMID 15805267]
- A6HIE6 induces transcription of [this gene product] [ExTRI; PMID 17029216]
- A6JI86 induces transcription of [this gene product] [ExTRI; PMID 17029216]
- Dlx6 induces transcription of [this gene product] [ExTRI; PMID 17029216]
- Dnmt3a (DNA (cytosine-5)-methyltransferase 3A) induces transcription of [this gene product] [GEREDB; PMID 16682412]
- Ezh2 induces transcription of [this gene product] [ExTRI; PMID 16936726]
- Hic1 induces transcription of [this gene product] [ExTRI; PMID 12495446]
- Myc (Myc proto-oncogene protein) induces transcription of [this gene product] [ExTRI; PMID 19854132]
- Tbx15 induces transcription of [this gene product] [ExTRI; PMID 22762887]
- Transcription factors without a cited paper, each regulates transcription of [this gene product]: E2f4 [HOCOMOCO, JASPAR, PAZAR, ReMap, DoRothEA confidence B]; Ets1, Gata3, Mitf, Tfap2c, Zfp263 [PAZAR, DoRothEA confidence D]; Spi1 [JASPAR, PAZAR, DoRothEA confidence C]

Target: Rassf1
Identifier: A0A9K3Y7P1